# Integrated stress response (ISR) signaling pathway - Pseudomonas chlororaphis PA23
KEGG pathway pch04156
Organism: Pseudomonas chlororaphis PA23 (Prokaryotes > Bacteria > other Gammaproteobacteria > Pseudomonas)
Genes are placed on KEGG's reference pathway by orthology. The organism may not use every step.
Class: Cellular Processes > Cell growth and death

[Genes]
* EY04_08210: heat shock protein 90 [K04079]
* EY04_03560: tRNA-Met [K14230]
* EY04_05705: tRNA-Met [K14230]
* EY04_05710: tRNA-Met [K14230]
* EY04_26255: tRNA-Met [K14230]
* EY04_32265: tRNA-Met [K14230]
* dnaK (EY04_03485): molecular chaperone DnaK [K04043]
* groEL (EY04_14735): molecular chaperone GroEL [K04077; EC 5.6.1.7]
* groEL (EY04_24670): molecular chaperone GroEL [K04077; EC 5.6.1.7]
* EY04_30815: calcium transporter ChaC [K07232; EC 4.3.2.7]
